Organism: Anaerococcus porci. Proteins placed by automatic annotation (unreviewed entries).

Sub-pathway: phosphatidylglycerol from CDP-diacylglycerol
Step 1 of 2: CDP-diacylglycerol--glycerol-3-phosphate 1-phosphatidyltransferase (EC 2.7.8.5). Genes: pgsA (FYJ26_02145, A0A6N7VU53)
  a CDP-1,2-diacyl-sn-glycerol + sn-glycerol 3-phosphate = a 1,2-diacyl-sn-glycero-3-phospho-(1'-sn-glycero-3'-phosphate) + CMP + H(+) [RHEA:12593]

Pathway: phosphatidylglycerol biosynthesis (phospholipid metabolism) in Anaerococcus porci.
